# RNA biosynthesis > RNA polymerase III-dependent transcription > TFIIIc transcription factor complex

Organism: Musa acuminata
Source: MapMan bin assignment (PLAZA 5.0)

RNA biosynthesis > RNA polymerase III-dependent transcription > TFIIIc transcription factor complex > component TFC1/Tau95 (1):
Ma10_g23410

RNA biosynthesis > RNA polymerase III-dependent transcription > TFIIIc transcription factor complex > component TFC2/YY1 (3):
Ma08_g19230, Ma10_g16040, Ma06_g25580

RNA biosynthesis > RNA polymerase III-dependent transcription > TFIIIc transcription factor complex > promotor-binding component TFC3 (1):
Ma02_g12810

RNA biosynthesis > RNA polymerase III-dependent transcription > TFIIIc transcription factor complex > component TFC4/Tau131 (1):
Ma10_g11280

RNA biosynthesis > RNA polymerase III-dependent transcription > TFIIIc transcription factor complex > component TFC7/Tau55 (1):
Ma11_g03910

Identifier: 15.4.4
Parent bin: RNA biosynthesis > RNA polymerase III-dependent transcription
Child terms with annotated genes: RNA biosynthesis > RNA polymerase III-dependent transcription > TFIIIc transcription factor complex > component TFC1/Tau95 (1); RNA biosynthesis > RNA polymerase III-dependent transcription > TFIIIc transcription factor complex > component TFC2/YY1 (3); RNA biosynthesis > RNA polymerase III-dependent transcription > TFIIIc transcription factor complex > promotor-binding component TFC3 (1); RNA biosynthesis > RNA polymerase III-dependent transcription > TFIIIc transcription factor complex > component TFC4/Tau131 (1); RNA biosynthesis > RNA polymerase III-dependent transcription > TFIIIc transcription factor complex > component TFC7/Tau55 (1)
